A KEGG organism pathway
Organism: Frigidibacter mobilis (Prokaryotes > Bacteria > Alphaproteobacteria > Frigidibacter)
Derived from the reference map by orthology, which does not show that the pathway is active here.

## Genes
- AKL17_4764: short-chain dehydrogenase/reductase SDR [K00076; EC 1.1.1.159]

The pathway described above: Secondary bile acid biosynthesis - Frigidibacter mobilis
KEGG pathway daa00121
Class: Metabolism > Lipid metabolism
